A KEGG organism pathway
Organism: Solidesulfovibrio magneticus (Prokaryotes > Bacteria > Thermodesulfobacteriota > Solidesulfovibrio)
The steps and any description are KEGG's general ones. This genome's genes are matched to them by orthology.

[Reactions]
  Malonyl-CoA + Acyl-carrier protein => Malonyl-[acyl-carrier protein]. Malonyl-CoA + Acyl-carrier protein <=> CoA + Malonyl-[acyl-carrier protein] (R01626, EC 2.3.1.39). Catalysed by [acyl-carrier-protein] S-malonyltransferase: fabD (DMR_23290).
  Apo-[acyl-carrier protein] => Acyl-carrier protein. CoA + Apo-[acyl-carrier protein] <=> Adenosine 3',5'-bisphosphate + Acyl-carrier protein (R01625, EC 2.7.8.7). Catalysed by holo-[acyl-carrier protein] synthase: acpS (DMR_27550).

This pathway is Mycolic acid biosynthesis - Solidesulfovibrio magneticus.
KEGG pathway dma00074
Class: Metabolism > Lipid metabolism
